L-valine degradation in Corynebacterium liangguodongii

Class: Amino-acid degradation. Proteins placed by automatic annotation (unreviewed entries).

Member: 3-hydroxyisobutyrate dehydrogenase (EC 1.1.1.31). Genes: mmsB (C3E79_03775, A0A2S0WD94)
  3-hydroxy-2-methylpropanoate + NAD(+) = 2-methyl-3-oxopropanoate + NADH + H(+) [RHEA:17681]
